Pathway: Pentose phosphate pathway - Pseudomonas brenneri
KEGG pathway pbre00030
Organism: Pseudomonas brenneri (Prokaryotes > Bacteria > other Gammaproteobacteria > Pseudomonas)
Genes are placed on KEGG's reference pathway by orthology. The organism may not use every step.
Class: Metabolism > Carbohydrate metabolism

The pentose phosphate pathway is a process of glucose turnover that produces NADPH as reducing equivalents and pentoses as essential parts of nucleotides. There are two different phases in the pathway. One is irreversible oxidative phase in which glucose-6P is converted to ribulose-5P by oxidative decarboxylation, and NADPH is generated. The other is reversible non-oxidative phase in which phosphorylated sugars are interconverted to generate xylulose-5P, ribulose-5P, and ribose-5P. Phosphoribosyl pyrophosphate (PRPP) formed from ribose-5P is an activated compound used in the biosynthesis of histidine and purine/pyrimidine nucleotides. This pathway map also shows the Entner-Doudoroff pathway where 6-P-gluconate is dehydrated and then cleaved into pyruvate and glyceraldehyde-3P.

Pentose phosphate pathway (Pentose phosphate cycle) (module M00004, complete in this genome):
Step 1: beta-D-Glucose 6-phosphate => D-Glucono-1,5-lactone 6-phosphate. beta-D-Glucose 6-phosphate + NADP+ <=> D-Glucono-1,5-lactone 6-phosphate + NADPH + H+ (R02736, EC 1.1.1.363, 1.1.1.49). Catalysed by glucose-6-phosphate 1-dehydrogenase: zwf (QDY63_16405), zwf (QDY63_22310). Alternatively: beta-D-Glucose 6-phosphate + NAD+ <=> D-Glucono-1,5-lactone 6-phosphate + NADH + H+ (R10907, EC 1.1.1.363). Catalysed by glucose-6-phosphate 1-dehydrogenase: zwf.
Step 2: D-Glucono-1,5-lactone 6-phosphate => 6-Phospho-D-gluconate. D-Glucono-1,5-lactone 6-phosphate + H2O <=> 6-Phospho-D-gluconate (R02035, EC 3.1.1.31). Catalysed by 6-phosphogluconolactonase: pgl (QDY63_22305); 6-phosphogluconolactonase: QDY63_13495.
Step 3: 6-Phospho-D-gluconate => D-Ribulose 5-phosphate. 6-Phospho-D-gluconate + NADP+ <=> D-Ribulose 5-phosphate + CO2 + NADPH + H+ (R01528, EC 1.1.1.44). Catalysed by 6-phosphogluconate dehydrogenase: gnd (QDY63_16410). Alternatively: 6-Phospho-D-gluconate + NAD+ <=> D-Ribulose 5-phosphate + CO2 + NADH + H+ (R10221, EC 1.1.1.343). Catalysed by 6-phosphogluconate dehydrogenase: gnd.
Step 4: D-Ribulose 5-phosphate <=> D-Xylulose 5-phosphate (R01529, EC 5.1.3.1). Catalysed by ribulose-phosphate 3-epimerase: rpe (QDY63_26955).
Step 5: From the product of step 3: D-Ribulose 5-phosphate <=> D-Ribose 5-phosphate. D-Ribose 5-phosphate <=> D-Ribulose 5-phosphate (R01056, EC 5.3.1.6). Catalysed by ribose 5-phosphate isomerase A: rpiA (QDY63_28430); ribose 5-phosphate isomerase B: rpiB (QDY63_17650).
Step 6: D-Ribose 5-phosphate + D-Xylulose 5-phosphate <=> Sedoheptulose 7-phosphate + D-Glyceraldehyde 3-phosphate. Sedoheptulose 7-phosphate + D-Glyceraldehyde 3-phosphate <=> D-Ribose 5-phosphate + D-Xylulose 5-phosphate (R01641, EC 2.2.1.1). Catalysed by transketolase: QDY63_13205, QDY63_13210, tkt (QDY63_27875).
Step 7: Sedoheptulose 7-phosphate + D-Glyceraldehyde 3-phosphate <=> D-Erythrose 4-phosphate + D-Fructose 6-phosphate (R08575, EC 2.2.1.2). Catalysed by transaldolase: tal (QDY63_13170), tal (QDY63_20505).
Step 8: D-Erythrose 4-phosphate + D-Xylulose 5-phosphate <=> D-Fructose 6-phosphate + D-Glyceraldehyde 3-phosphate. D-Fructose 6-phosphate + D-Glyceraldehyde 3-phosphate <=> D-Erythrose 4-phosphate + D-Xylulose 5-phosphate (R01067, EC 2.2.1.1). Catalysed by transketolase: QDY63_13205, QDY63_13210, tkt.
Step 9: D-Fructose 6-phosphate <=> alpha-D-Glucose 6-phosphate. alpha-D-Glucose 6-phosphate <=> D-Fructose 6-phosphate (R13199, EC 5.3.1.9). Catalysed by glucose-6-phosphate isomerase: pgi (QDY63_05265).
Step 10: alpha-D-Glucose 6-phosphate <=> beta-D-Glucose 6-phosphate (R02739, EC 5.3.1.9). Catalysed by glucose-6-phosphate isomerase: pgi.

Entner-Doudoroff pathway, glucose-6P => glyceraldehyde-3P + pyruvate (module M00008, complete in this genome):
Step 1: beta-D-Glucose 6-phosphate => D-Glucono-1,5-lactone 6-phosphate. Reaction R02736 (zwf), as in step 1 of module M00004.
Step 2: D-Glucono-1,5-lactone 6-phosphate => 6-Phospho-D-gluconate. Reaction R02035 (pgl, QDY63_13495), as in step 2 of module M00004.
Step 3: 6-Phospho-D-gluconate => 2-Dehydro-3-deoxy-6-phospho-D-gluconate. 6-Phospho-D-gluconate <=> 2-Dehydro-3-deoxy-6-phospho-D-gluconate + H2O (R02036, EC 4.2.1.12). Catalysed by phosphogluconate dehydratase: edd (QDY63_23050).
Step 4: 2-Dehydro-3-deoxy-6-phospho-D-gluconate <=> D-Glyceraldehyde 3-phosphate + Pyruvate (R05605, EC 4.1.2.14). Catalysed by 2-dehydro-3-deoxyphosphogluconate aldolase / (4S)-4-hydroxy-2-oxoglutarate aldolase: QDY63_22300.

Further reactions:
  D-Fructose 1,6-bisphosphate <=> D-Glyceraldehyde 3-phosphate. D-Fructose 1,6-bisphosphate <=> Glycerone phosphate + D-Glyceraldehyde 3-phosphate (R01068, EC 4.1.2.13). Catalysed by fructose-bisphosphate aldolase, class II: fba (QDY63_27850).
  D-Ribose 5-phosphate <=> 5-Phospho-alpha-D-ribose 1-diphosphate. ATP + D-Ribose 5-phosphate <=> AMP + 5-Phospho-alpha-D-ribose 1-diphosphate (R01049, EC 2.7.6.1). Catalysed by ribose-phosphate pyrophosphokinase: QDY63_05760.
  2-Dehydro-3-deoxy-D-gluconate => 2-Dehydro-3-deoxy-6-phospho-D-gluconate. ATP + 2-Dehydro-3-deoxy-D-gluconate <=> ADP + 2-Dehydro-3-deoxy-6-phospho-D-gluconate (R01541, EC 2.7.1.45). Catalysed by 2-dehydro-3-deoxygluconokinase: QDY63_17595.
  6-Phospho-D-gluconate => 6-Phospho-2-dehydro-D-gluconate. 6-Phospho-D-gluconate + NAD+ <=> 6-Phospho-2-dehydro-D-gluconate + NADH + H+ (R02032, EC 1.1.1.43). Catalysed by phosphogluconate 2-dehydrogenase: QDY63_15665.
  6-Phospho-D-gluconate => 6-Phospho-2-dehydro-D-gluconate. 6-Phospho-D-gluconate + NADP+ <=> 6-Phospho-2-dehydro-D-gluconate + NADPH + H+ (R02034, EC 1.1.1.43). Catalysed by phosphogluconate 2-dehydrogenase: QDY63_15665.
  D-Glyceraldehyde 3-phosphate => 3-Phospho-D-glycerate. D-Glyceraldehyde 3-phosphate + NADP+ + H2O <=> 3-Phospho-D-glycerate + NADPH + H+ (R01058, EC 1.2.1.9). Catalysed by glyceraldehyde-3-phosphate dehydrogenase (NADP+): QDY63_17050.
  D-Fructose 1,6-bisphosphate => D-Fructose 6-phosphate. D-Fructose 1,6-bisphosphate + H2O <=> D-Fructose 6-phosphate + Orthophosphate (R00762, EC 3.1.3.11). Catalysed by fructose-1,6-bisphosphatase I: QDY63_03070.
  alpha-D-Glucose 6-phosphate <=> beta-D-Fructose 6-phosphate (R02740, EC 5.3.1.9). Catalysed by glucose-6-phosphate isomerase: pgi.
  D-Gluconic acid => 6-Phospho-D-gluconate. ATP + D-Gluconic acid <=> ADP + 6-Phospho-D-gluconate (R01737, EC 2.7.1.12). Catalysed by gluconokinase: QDY63_22205.
  D-Gluconic acid <=> 2-Keto-D-gluconic acid. D-Gluconic acid + NADP+ <=> 2-Keto-D-gluconic acid + NADPH + H+ (R01739, EC 1.1.1.215). Catalysed by glyoxylate/hydroxypyruvate/2-ketogluconate reductase: QDY63_24275.
  2-Keto-D-gluconic acid => 6-Phospho-2-dehydro-D-gluconate. ATP + 2-Keto-D-gluconic acid <=> ADP + 6-Phospho-2-dehydro-D-gluconate (R02658, EC 2.7.1.13). Catalysed by dehydrogluconokinase: QDY63_15675.
  D-Gluconic acid => 2-Keto-D-gluconic acid. D-Gluconic acid + FAD <=> 2-Keto-D-gluconic acid + FADH2 (R01741, EC 1.1.99.3). Catalysed by gluconate 2-dehydrogenase alpha chain: QDY63_01620; gluconate 2-dehydrogenase gamma chain: QDY63_01615; gluconate 2-dehydrogenase (acceptor) , cytochrome c subunit: QDY63_01625.
  D-Glycerate => 2-Phospho-D-glycerate. D-Glycerate + ATP <=> 2-Phospho-D-glycerate + ADP (R08572, EC 2.7.1.165). Catalysed by glycerate 2-kinase: QDY63_09380.
  D-Glucono-1,5-lactone => D-Gluconic acid. D-Glucono-1,5-lactone + H2O <=> D-Gluconic acid (R01519, EC 3.1.1.17). Catalysed by gluconolactonase: QDY63_21300.
  D-Ribose <=> D-Ribose 5-phosphate. ATP + D-Ribose <=> ADP + D-Ribose 5-phosphate (R01051, EC 2.7.1.15). Catalysed by ribokinase: rbsK (QDY63_10655).
  alpha-D-Ribose 1-phosphate <=> D-Ribose 5-phosphate (R01057, EC 5.4.2.2). Catalysed by phosphoglucomutase: pgm (QDY63_15625).
  2-Amino-2-deoxy-D-gluconate => 2-Dehydro-3-deoxy-D-gluconate. 2-Amino-2-deoxy-D-gluconate <=> 2-Dehydro-3-deoxy-D-gluconate + Ammonia (R01544, EC 4.3.1.9). Catalysed by glucosaminate ammonia-lyase: trxB (QDY63_05955).
  Deoxyribose <=> 2-Deoxy-D-ribose 5-phosphate. 2-Deoxy-D-ribose 5-phosphate + ADP <=> Deoxyribose + ATP (R02750, EC 2.7.1.15). Catalysed by ribokinase: rbsK.
  D-Glucose => D-Glucono-1,5-lactone. D-Glucose + Ubiquinone <=> D-Glucono-1,5-lactone + Ubiquinol (R06620, EC 1.1.5.2). Catalysed by quinoprotein glucose dehydrogenase: QDY63_23840.
  D-Ribose 1,5-bisphosphate => 5-Phospho-alpha-D-ribose 1-diphosphate. D-Ribose 1,5-bisphosphate + ATP <=> 5-Phospho-alpha-D-ribose 1-diphosphate + ADP (R06836, EC 2.7.4.23). Catalysed by ribose 1,5-bisphosphokinase: phnN (QDY63_09325).

Modules complete in this genome:
  Pentose phosphate pathway (Pentose phosphate cycle) (M00004)
  PRPP biosynthesis, ribose-5P => PRPP (M00005)
  Pentose phosphate pathway, oxidative phase, glucose-6P => ribulose-5P (M00006)
  Pentose phosphate pathway, non-oxidative phase, fructose-6P => ribose-5P (M00007)
  Entner-Doudoroff pathway, glucose-6P => glyceraldehyde-3P + pyruvate (M00008)
